Pathway: Fluorobenzoate degradation - Methanosarcina thermophila TM-1
KEGG pathway mthr00364
Organism: Methanosarcina thermophila TM-1 (Prokaryotes > Archaea > Methanobacteriota > Methanosarcina)
Genes are placed on KEGG's reference pathway by orthology. The organism may not use every step.
Class: Metabolism > Xenobiotics biodegradation and metabolism

Reactions:
5-Fluoromuconolactone => 2-Maleylacetate. 5-Fluoromuconolactone + H2O <=> 2-Maleylacetate + Hydrofluoric acid (R08120, EC 3.1.1.45). Catalysed by carboxymethylenebutenolidase: MSTHT_0884.
4-Fluoromuconolactone => 2-Maleylacetate. 4-Fluoromuconolactone + H2O <=> 2-Maleylacetate + Hydrofluoric acid (R08121, EC 3.1.1.45). Catalysed by carboxymethylenebutenolidase: MSTHT_0884.
